Organism: Chryseobacterium taichungense. Proteins placed by automatic annotation (unreviewed entries).

Sub-pathway: XMP from IMP
Step 1 of 1: IMP dehydrogenase (EC 1.1.1.205). Genes: guaB (SAMN05421856_101756, A0A1H7WHZ8)
  IMP + NAD(+) + H2O = XMP + NADH + H(+) [RHEA:11708]

Pathway: XMP biosynthesis via de novo pathway (purine metabolism) in Chryseobacterium taichungense.
